# Integrated stress response (ISR) signaling pathway - Bacillus inaquosorum
KEGG pathway biq04156
Organism: Bacillus inaquosorum (Prokaryotes > Bacteria > Bacilli > Bacillus)
Derived from the reference map by orthology, which does not show that the pathway is active here.
Class: Cellular Processes > Cell growth and death

Genes:
* AN935_20275: molecular chaperone HtpG [K04079]
* AN935_00310: tRNA-Met [K14230]
* AN935_03070: tRNA-Met [K14230]
* AN935_21000: tRNA-Met [K14230]
* AN935_21010: tRNA-Met [K14230]
* AN935_21015: tRNA-Met [K14230]
* AN935_21075: tRNA-Met [K14230]
* dnaK (AN935_12615): molecular chaperone DnaK [K04043]
* groEL (AN935_03145): molecular chaperone GroEL [K04077; EC 5.6.1.7]
